Acetyl-CoA biosynthesis in Halomonas beimenensis

Class: Metabolic intermediate biosynthesis. Proteins placed by automatic annotation (unreviewed entries).

Sub-pathway: acetyl-CoA from acetate
Step 1 of 2: acetate kinase (EC 2.7.2.1). Genes: ackA2 (BEI_2565, A0A291P9M5)
  acetate + ATP = acetyl phosphate + ADP [RHEA:11352]

Not placed at a step:
Other members. Genes: pta (BEI_2566, A0A291P9G9)
